One subsystem of EMBL GEMs Marininema mesophilum DSM 45610, a genome-scale metabolic model of Marininema mesophilum DSM 45610: 60 reactions and 43 genes.
The model file names no subsystems; reactions are grouped by the subsystem or pathway that their identifiers have in BiGG, VMH, KEGG or MetaCyc, so a group may be only a fragment of its pathway.

reaction | equation | compartment | EC | gene rule | PMID
S-Propane-1,2-diol facilitated transport | (S)-Propane-1,2-diol [extracellular space] <=> (S)-Propane-1,2-diol [cytosol] | several | - | WP_091734645.1 | -
Lacaldehyde reductase (S-propane-1,2-diol forming) | H+ + L-Lactaldehyde + NADH <=> (S)-Propane-1,2-diol + NAD+ | cytosol | 1.1.1.77 | WP_091740011.1 | -
N-acetylmuramate 6-phosphate hydrolase | N-acetylmuramate 6-phosphate + H2O => N-Acetyl-D-glucosamine 6-phosphate + D-Lactate | cytosol | 4.2.1.126 | WP_091741712.1 | -
N-acetylglucosamine-6-phosphate deacetylase | N-Acetyl-D-glucosamine 6-phosphate + H2O => Acetate + D-Glucosamine 6-phosphate | cytosol | 3.5.1.25 | WP_091735084.1 | -
Glucosamine-6-phosphate deaminase | D-Glucosamine 6-phosphate + H2O => D-Fructose 6-phosphate + Ammonium | cytosol | 3.5.99.6 | WP_091735081.1 | -
D-fructose 6-phosphate phosphatase | D-Fructose 6-phosphate + H2O => D-Fructose + Phosphate | cytosol | - | WP_091739715.1 | -
Xylose isomerase | D-Glucose <=> D-Fructose | cytosol | 5.3.1.5 | - | -
Mannose-6-phosphate isomerase | D-Mannose 6-phosphate <=> D-Fructose 6-phosphate | cytosol | 5.3.1.8 | WP_091742185.1 | -
N-acetylmannosamine 6-phosphate epimerase | N-Acetyl-D-mannosamine 6-phosphate <=> N-Acetyl-D-glucosamine 6-phosphate | cytosol | 5.1.3.9 | - | -
Aldehyde dehydrogenase (propanal, NADP) | H2O + NADP+ + Propanal => 2 H+ + NADPH + Propionate (n-C3:0) | cytosol | - | WP_091736023.1 | -
Acetate-CoA ligase (ADP-forming) | ATP + CoA + Propionate (n-C3:0) => ADP + Phosphate + Propanoyl-CoA | cytosol | 6.2.1.13 | WP_091742308.1 | -
2-methylcitrate synthase | H2O + Oxaloacetate + Propanoyl-CoA => 2-Methylcitrate + CoA + H+ | cytosol | 2.3.3.5 | - | -
2-methylcitrate dehydratase | 2-Methylcitrate => Cis-2-Methylaconitate + H2O | cytosol | 4.2.1.79 | - | -
2-methylisocitrate dehydratase | Cis-2-Methylaconitate + H2O <=> Methylisocitrate | cytosol | 4.2.1.99 | WP_091742267.1 | -
Methylisocitrate lyase | Methylisocitrate <=> Pyruvate + Succinate | cytosol | 4.1.3.30 | WP_091742064.1 | -
Pyruvate synthase | 2-Oxobutanoate + CoA + Ferredoxin (oxidized form 4:2) <=> CO2 + H+ + Propanoyl-CoA + Ferredoxin (reduced form 4:2) | cytosol | - | - | -
4-methyl-2-oxopentaoate dehydrogenase (ferredoxin) | 4-Methyl-2-oxopentanoate + CoA + Ferredoxin (oxidized form 4:2) <=> CO2 + H+ + Isovaleryl-CoA + Ferredoxin (reduced form 4:2) | cytosol | - | - | -
Allantoate amidohydrolase | Allantoate + 2 H+ + 2 H2O => CO2 + 2 Ammonium + (-)-Ureidoglycolate | cytosol | 3.5.3.9 | - | -
N-acetyl-D-mannosamine kinase | N-Acetyl-D-mannosamine + ATP => N-Acetyl-D-mannosamine 6-phosphate + ADP + H+ | cytosol | 2.7.1.60 | WP_091737055.1 | -
L-fucose isomerase | D Arabinose <=> D-Ribulose | cytosol | 5.3.1.3 | WP_091740764.1 | -
Arginine deiminase | L-Arginine + H2O => L-Citrulline + Ammonium | cytosol | 3.5.3.6 | WP_091742849.1 | -
Deoxyribokinase | ATP + Deoxyribose => 2-Deoxy-D-ribose 5-phosphate + ADP + H+ | cytosol | 2.7.1.15 | WP_091741388.1 | -
Deoxyribose-phosphate aldolase | 2-Deoxy-D-ribose 5-phosphate => Acetaldehyde + Glyceraldehyde 3-phosphate | cytosol | 4.1.2.4 | WP_091735263.1 | -
Aldehyde dehydrogenase (acetaldehyde, NAD) | Acetaldehyde + H2O + NAD+ => Acetate + 2 H+ + NADH | cytosol | 1.2.1.5 | WP_091736023.1 or WP_091740011.1 | -
Aldehyde dehydrogenase (acetaldehyde, NADP) | Acetaldehyde + H2O + NADP+ => Acetate + 2 H+ + NADPH | cytosol | 1.2.1.5 | WP_091736023.1 | -
Tagatose-bisphosphate aldolase | D-Tagatose 1,6-biphosphate <=> Dihydroxyacetone phosphate + Glyceraldehyde 3-phosphate | cytosol | 4.1.2.40 | - | -
Alkaline phosphatase | Dihydroxyacetone phosphate + H2O => Dihydroxyacetone + Phosphate | cytosol | 3.1.3.2 | WP_091739788.1 or WP_091739965.1 | -
Phosphopentomutase 2 (deoxyribose) | 2-Deoxy-D-ribose 1-phosphate <=> 2-Deoxy-D-ribose 5-phosphate | cytosol | 5.4.2.7 | WP_091737358.1 or WP_091738425.1 | -
Beta-fructofuranosidase | H2O + Sucrose 6-phosphate => D-Fructose + D-Glucose 6-phosphate | cytosol | 3.2.1.26 | WP_091740098.1 | -
Phosphoglucomutase | D-Glucose 1-phosphate <=> D-Glucose 6-phosphate | cytosol | 5.4.2.5 | WP_091741778.1 | -
Fructose-1-phosphate kinase | ATP + D-Fructose 1-phosphate => ADP + D-Fructose 1,6-bisphosphate + H+ | cytosol | 2.7.1.56 | WP_091740549.1 | -
Galactitol-1-phosphate dehydrogenase | Galactitol 1-phosphate + NAD+ <=> H+ + NADH + D-Tagatose 6-phosphate | cytosol | 1.1.1.251, 1.1.1. | - | -
Phosphofructokinase | ATP + D-Tagatose 6-phosphate => ADP + H+ + D-Tagatose 1,6-biphosphate | cytosol | 2.7.1.56 | WP_091739621.1 | -
Gluconokinase | ATP + D-Gluconate => 6-Phospho-D-gluconate + ADP + H+ | cytosol | 2.7.1.12 | WP_091735562.1 | -
Hydroxypyruvate isomerase | Hydroxypyruvate <=> 2-Hydroxy-3-oxopropanoate | cytosol | 5.3.1.22 | - | -
Tartronate semialdehyde reductase | 2-Hydroxy-3-oxopropanoate + H+ + NADH <=> (R)-Glycerate + NAD+ | cytosol | 1.1.1.60 | WP_091741977.1 | -
Hydroxypyruvate reductase (NADH) | H+ + Hydroxypyruvate + NADH => (R)-Glycerate + NAD+ | cytosol | 1.1.1.81 | WP_091737481.1 | -
Ketoinositol reductase | Myo-Inositol + NADP+ <=> H+ + NADPH + 2-Inosose | cytosol | - | - | -
Lactaldehyde dehydrogenase | H2O + L-Lactaldehyde + NAD+ => 2 H+ + L-Lactate + NADH | cytosol | 1.2.1.22 | WP_091736023.1 | -
Methylmalonyl-CoA mutase | Succinyl-CoA => (R)-Methylmalonyl-CoA | cytosol | 5.4.99.2 | WP_091737320.1 and WP_091737324.1 | -
Methylmalonyl-CoA epimerase | (R)-Methylmalonyl-CoA <=> (S)-Methylmalonyl-CoA | cytosol | 5.1.99.1 | WP_091737091.1 or WP_091737327.1 | -
Methylmalonyl-CoA decarboxylase | H+ + (S)-Methylmalonyl-CoA => CO2 + Propanoyl-CoA | cytosol | 4.1.1.9 | - | -
Phenylacetate-CoA ligase | ATP + CoA + Phenylacetic acid => AMP + Phenylacetyl-CoA + Diphosphate | cytosol | 6.2.1.30 | WP_091741326.1 | -
Ring 1,2-phenylacetyl-CoA epoxidase (NADPH) | H+ + NADPH + O2 + Phenylacetyl-CoA => H2O + NADP+ + Ring 1,2-epoxyphenylacetyl-CoA | cytosol | - | - | -
Ring 1,2-epoxyphenylacetyl-CoA isomerase (oxepin-CoA forming) | Ring 1,2-epoxyphenylacetyl-CoA <=> 2-oxepin-2(3H)-ylideneacetyl-CoA | cytosol | - | WP_091742323.1 | -
Oxepin-CoA hydrolase/ 3-oxo-5,6-dehydrosuberyl-CoA semialdehyde dehydrogenase (NADP+) | 2-oxepin-2(3H)-ylideneacetyl-CoA + 2 H2O + NADP+ => 3-oxo-5,6-dehydrosuberyl-CoA + 2 H+ + NADPH | cytosol | - | - | -
3-oxo-5,6-dehydrosuberyl-CoA thiolase | 3-oxo-5,6-dehydrosuberyl-CoA + CoA => 2,3-dehydroadipyl-CoA + Acetyl-CoA | cytosol | 2.3.1.223 | WP_091741337.1 and WP_091742323.1 | -
2,3-dehydroadipyl-CoA hydratase | 2,3-dehydroadipyl-CoA + H2O <=> (3S)-3-Hydroxyadipyl-CoA | cytosol | 4.2.1.17 | WP_091734823.1 | -
3-hydroxyadipyl-CoA dehydrogenase (NAD+) | (3S)-3-Hydroxyadipyl-CoA + NAD+ <=> H+ + NADH + 3-Oxoadipyl-CoA | cytosol | 1.1.1.35 | WP_091741331.1 | -
Phosphoglycolate phosphatase | 2-Phosphoglycolate + H2O => Glycolate + Phosphate | cytosol | 3.1.3.18 | WP_091736811.1 | -
Phosphomannomutase | D-Mannose 1-phosphate <=> D-Mannose 6-phosphate | cytosol | 5.4.2.8 | WP_091734649.1 | -
Mannose 6-phosphate phosphatase | H2O + D-Mannose 6-phosphate => D-Mannose + Phosphate | cytosol | - | WP_091739715.1 or WP_091742880.1 | -
Hexokinase (D-mannose:ATP) | ATP + D-Mannose => ADP + H+ + D-Mannose 6-phosphate | cytosol | 2.7.1.7 | - | -
Propanal:ferredoxin oxidoreductase | H2O + Propanal + Ferredoxin (oxidized form 4:2) => 3 H+ + Propionate (n-C3:0) + Ferredoxin (reduced form 4:2) | cytosol | - | - | -
Phosphopentomutase | Alpha-D-Ribose 1-phosphate <=> Alpha-D-Ribose 5-phosphate | cytosol | 5.4.2, 5.4.2.2, 5.4.2.7 | WP_091737358.1 or WP_091738425.1 | -
Ribose 5-phosphate phosphatase | H2O + Alpha-D-Ribose 5-phosphate => Phosphate + D-Ribose | cytosol | - | WP_091739715.1 | -
Ribokinase | ATP + D-Ribose => ADP + H+ + Alpha-D-Ribose 5-phosphate | cytosol | 2.7.1.15 | WP_091741388.1 | -
UDPglucose 4-epimerase | UDPglucose <=> UDPgalactose | cytosol | 5.1.3.2 | WP_091736637.1 or WP_091737508.1 or WP_091742657.1 | -
Glycerol-3-phosphatase | Glycerol 3-phosphate + H2O => Glycerol + Phosphate | cytosol | 3.1.3.21 | WP_091739715.1 | -
Glycerol kinase | ATP + Glycerol => ADP + Glycerol 3-phosphate + H+ | cytosol | 2.7.1.30 | WP_091734643.1 | -

Subsystem: Alternate Carbon Metabolism